starch degradation II in Chondrus crispus
Subsystem of ccrgem Chondrus 1.3, a genome-scale metabolic model of Chondrus crispus. It holds 6 reactions and 5 genes.

1. RXN-12279
   H2O + an exposed unphosphorylated, unbranched malto-oligosaccharide tail on amylopectin => an exposed unphosphorylated, (α-1,6)-branched malto-oligosaccharide tail on amylopectin + maltose  (cytosol)
   Genes: CHC_T00008493001_1

2. RXN-12280
   an exposed unphosphorylated, (α-1,6)-branched malto-oligosaccharide tail on amylopectin + H2O => a linear malto-oligosaccharide + amylopectin  (cytosol)
   Genes: CHC_T00009540001_1

3. RXN-12384
   H2O + a linear malto-oligosaccharide => maltose + a linear malto-oligosaccharide  (cytosol)
   Genes: CHC_T00008493001_1

4. RXN-12278
   H2O + an exposed unphosphorylated, unbranched malto-oligosaccharide tail on amylopectin => maltose + amylopectin  (cytosol)
   Genes: CHC_T00008493001_1

5. Alpha-glucan water dikinase
   H2O + ATP + starch => a 6-phosphogluco-amylopectin + AMP + phosphate  (cytosol)
   Genes: CHC_T00008789001

6. Disproportionating Enzyme type 2
   maltotriose + a glucan => a glucan + D-glucopyranose  (cytosol)
   Genes: (CHC_T00009120001_1) or (CHC_T00009120001)